Ligand: LRPAP1
Organism: Sus scrofa

Receptors in cell-cell communication lists:
- IFNAR1 (Interferon alpha/beta receptor 1): listed by ConnectomeDB2025; inferred from the human pair; PMID 37743411
- LDLR (Low-density lipoprotein receptor (Fragment)): listed by ConnectomeDB2025; inferred from the human pair; PMID 7822276
- LRP1: listed by ConnectomeDB2025; inferred from the human pair; PMID 1374383, 1718973
- LRP2 (Low-density lipoprotein receptor-related protein 2): listed by ConnectomeDB2025; inferred from the human pair; PMID 7512726